MapMan bin: RNA processing > organelle machinery > pre-mRNA splicing > plastidial RNA splicing > group-II intron splicing > CRS2-CAF splicing factor complexes > component CAF
Species: Cardamine hirsuta
Database: MapMan bin assignment (PLAZA 5.0)
Identifier: 16.11.4.1.1.9.2
Parent bin: RNA processing > organelle machinery > pre-mRNA splicing > plastidial RNA splicing > group-II intron splicing > CRS2-CAF splicing factor complexes

Genes assigned to this bin (2):
- CARHR023840
- CARHR110500
